MapMan bin: Enzyme classification > EC_2 transferases > EC_2.3 acyltransferase
Species: Chlamydomonas reinhardtii
Database: MapMan bin assignment (PLAZA 5.0)
Identifier: 50.2.3
Parent bin: Enzyme classification > EC_2 transferases

Genes assigned to this bin (3):
- CHLRE_04g228350v5 (uncharacterized protein)
- CHLRE_06g258733v5 (uncharacterized protein)
- CHLRE_08g373347v5 (uncharacterized protein)
